Organism: Oryza glumaepatula
Source: PlantRegMap
Method: promoter scan with the factor's binding motif, no further support

Genes with the motif in their promoter (139):
EPlOGLuG00000000628, EPlOGLuG00000000793, EPlOGLuG00000002192, EPlOGLuG00000002696, EPlOGLuG00000003175, EPlOGLuG00000003240, EPlOGLuG00000003466, OGLUM01G03110, OGLUM01G03120, OGLUM01G03920, OGLUM01G09480, OGLUM01G09560, OGLUM01G12800, OGLUM01G17160, OGLUM01G18980, OGLUM01G20480, OGLUM01G21590, OGLUM01G24350, OGLUM01G27520, OGLUM01G29930, OGLUM01G33110, OGLUM01G40530, OGLUM01G43640, OGLUM02G00600, OGLUM02G02250,
OGLUM02G03240, OGLUM02G06330, OGLUM02G06410, OGLUM02G08420, OGLUM02G12570, OGLUM02G15460, OGLUM02G17460, OGLUM02G18000, OGLUM02G20660, OGLUM02G28600, OGLUM02G30890, OGLUM02G31610, OGLUM02G33250, OGLUM02G33530, OGLUM02G33900, OGLUM02G33910, OGLUM03G02560, OGLUM03G04020, OGLUM03G04580, OGLUM03G04590, OGLUM03G04600, OGLUM03G04610, OGLUM03G05360, OGLUM03G07920, OGLUM03G08230,
OGLUM03G10980, OGLUM03G12210, OGLUM03G12540, OGLUM03G12640, OGLUM03G14340, OGLUM03G16050, OGLUM03G16420, OGLUM03G21120, OGLUM03G24320, OGLUM03G25410, OGLUM03G26270, OGLUM03G27760, OGLUM03G32370, OGLUM03G34470, OGLUM03G37110, OGLUM03G39420, OGLUM04G01540, OGLUM04G03420, OGLUM04G11080, OGLUM04G21120, OGLUM04G27730, OGLUM05G00920, OGLUM05G08740, OGLUM05G13160, OGLUM05G29470,
OGLUM06G01560, OGLUM06G04750, OGLUM06G05910, OGLUM06G07220, OGLUM06G10840, OGLUM06G11140, OGLUM06G12230, OGLUM06G18700, OGLUM06G18710, OGLUM06G20430, OGLUM06G20910, OGLUM06G22350, OGLUM06G22360, OGLUM06G23610, OGLUM06G23790, OGLUM06G26650, OGLUM06G26660, OGLUM06G27060, OGLUM07G04360, OGLUM07G06350, OGLUM07G06360, OGLUM07G08120, OGLUM07G09010, OGLUM07G13200, OGLUM07G13210,
OGLUM07G16770, OGLUM07G27180, OGLUM08G01810, OGLUM08G03380, OGLUM08G14750, OGLUM08G17760, OGLUM08G17850, OGLUM08G20210, OGLUM08G22400, OGLUM09G01850, OGLUM09G03620, OGLUM09G06970, OGLUM09G08120, OGLUM09G09210, OGLUM09G09910, OGLUM09G14260, OGLUM09G19200, OGLUM10G01160, OGLUM10G12140, OGLUM10G16040, OGLUM10G16090, OGLUM10G16680, OGLUM10G18820, OGLUM11G01790, OGLUM11G08490,
OGLUM11G09200, OGLUM11G13960, OGLUM11G14680, OGLUM11G20280, OGLUM11G21600, OGLUM12G02220, OGLUM12G02320, OGLUM12G02460, OGLUM12G04130, OGLUM12G09330, OGLUM12G11870, OGLUM12G13410, OGLUM12G15340, OGLUM12G20580

Regulon: OGLUM03G06680 targets
